# Cell wall organisation > pectin

Organism: Acer truncatum
Source: MapMan bin assignment (PLAZA 5.0)

Cell wall organisation > pectin > homogalacturonan (50):
- Atru.chr5.1111
- Atru.chr8.320
- Atru.chr7.1794
- Atru.chr5.936
- Atru.chr12.1122
- Atru.chr8.16
- Atru.chr5.274
- Atru.chr7.1792
- Atru.chr1.78
- Atru.chr1.694
- Atru.chr2.98
- Atru.chr7.1475
- Atru.chr2.355
- Atru.chr12.1121
- Atru.chr5.419
- Atru.chr5.970
- Atru.chr9.1715
- Atru.chr5.1109
- Atru.chr3.1802
- Atru.chr6.1286
- Atru.chr3.770
- Atru.chr1.4155
- Atru.chr1.693
- Atru.chr5.364
- Atru.chr10.901
- Atru.chr5.1106
- Atru.chr2.94
- Atru.chr4.2899
- Atru.chr2.3665
- Atru.chr5.3035
- Atru.chr4.830
- Atru.chr4.2900
- Atru.chr10.2156
- Atru.chr7.1788_Atru.chr7.1789
- Atru.chr8.1003
- Atru.chr12.1124
- Atru.chr2.1787
- Atru.chr3.1074
- Atru.chr5.2192
- Atru.chr6.1285
- Atru.chr13.883
- Atru.BG.75.p
- Atru.chr11.626
- Atru.chr4.3147
- Atru.chr5.883
- Atru.BG.191.p
- Atru.chr9.1681
- Atru.chr8.1714
- Atru.chr7.1791
- Atru.chr10.900

Cell wall organisation > pectin > rhamnogalacturonan I (33):
Atru.chr1.1533, Atru.chr1.1534, Atru.chr1.3719, Atru.chr10.1341, Atru.chr10.1874, Atru.chr10.240, Atru.chr10.565, Atru.chr10.567, Atru.chr11.1553, Atru.chr11.1554, Atru.chr11.1726, Atru.chr13.1235, Atru.chr13.1526, Atru.chr13.2289, Atru.chr13.25, Atru.chr13.344, Atru.chr13.388, Atru.chr2.2609, Atru.chr3.1148, Atru.chr3.1167, Atru.chr3.3648, Atru.chr4.1084_Atru.chr4.1085, Atru.chr4.1606, Atru.chr4.2971, Atru.chr5.1034,
Atru.chr5.1416, Atru.chr5.1417, Atru.chr5.2362, Atru.chr5.3089, Atru.chr6.920, Atru.chr8.1682, Atru.chr8.618, Atru.chr9.601

Cell wall organisation > pectin > rhamnogalacturonan II (7):
Atru.chr5.604, Atru.chr4.1409, Atru.chr1.67, Atru.chr5.1712, Atru.chr1.469, Atru.chr4.1400, Atru.chr2.2652

Cell wall organisation > pectin > xylogalacturonan (9):
- Atru.chr8.1684
- Atru.chr7.1958
- Atru.chr7.1957
- Atru.chr7.1959
- Atru.chr8.1685
- Atru.chr6.3441
- Atru.chr6.3439
- Atru.chr7.2460
- Atru.chr8.1690

Cell wall organisation > pectin > modification and degradation (28):
Atru.chr1.1069, Atru.chr10.385, Atru.chr10.390, Atru.chr11.1899, Atru.chr11.1900, Atru.chr11.1901, Atru.chr11.2029, Atru.chr11.2194, Atru.chr11.2616, Atru.chr12.1520, Atru.chr12.879, Atru.chr2.3687, Atru.chr3.3530, Atru.chr3.3531, Atru.chr4.1793, Atru.chr4.3192, Atru.chr5.1995, Atru.chr5.841, Atru.chr6.2129, Atru.chr6.2461, Atru.chr8.1760, Atru.chr8.1904, Atru.chr8.1970, Atru.chr9.1594, Atru.chr9.2309,
Atru.chr9.2452, Atru.chr9.983, Atru.ctg24.23

Identifier: 21.3
Parent bin: Cell wall organisation
Child terms with annotated genes: Cell wall organisation > pectin > homogalacturonan (50); Cell wall organisation > pectin > rhamnogalacturonan I (33); Cell wall organisation > pectin > rhamnogalacturonan II (7); Cell wall organisation > pectin > xylogalacturonan (9); Cell wall organisation > pectin > modification and degradation (28)
